Organism: Tarenaya hassleriana
Source: MapMan bin assignment (PLAZA 5.0)

Component (2):
THA.LOC104821768, THA.LOC104823803

E2 component Ubc7/13/14 (4):
THA.LOC104810789 THA.LOC104810022 THA.LOC104814875 THA.LOC104799447

Adaptor component HRD3 (2):
THA.LOC104812170, THA.LOC104813927

Substrate recruitment component OS9 (2):
THA.LOC104808948 THA.LOC104815290

Plant-specific component EBS7 (3):
THA.LOC104803957, THA.LOC104803983, THA.LOC104814654

Plant-specific component PAWH (1):
THA.LOC104798366

MapMan bin: Protein homeostasis > ubiquitin-proteasome system > membrane-associated protein degradation > ER-associated protein degradation (ERAD) > HRD1 E3 ubiquitin ligase complex
Identifier: 19.2.4.2.1
Parent bin: Protein homeostasis > ubiquitin-proteasome system > membrane-associated protein degradation > ER-associated protein degradation (ERAD)
Child terms with annotated genes: Protein homeostasis > ubiquitin-proteasome system > membrane-associated protein degradation > ER-associated protein degradation (ERAD) > HRD1 E3 ubiquitin ligase complex > E3 ubiquitin ligase component HRD1 (2); Protein homeostasis > ubiquitin-proteasome system > membrane-associated protein degradation > ER-associated protein degradation (ERAD) > HRD1 E3 ubiquitin ligase complex > E2 ubiquitin-conjugating component Ubc7/13/14 (4); Protein homeostasis > ubiquitin-proteasome system > membrane-associated protein degradation > ER-associated protein degradation (ERAD) > HRD1 E3 ubiquitin ligase complex > adaptor protein component HRD3 (2); Protein homeostasis > ubiquitin-proteasome system > membrane-associated protein degradation > ER-associated protein degradation (ERAD) > HRD1 E3 ubiquitin ligase complex > substrate recruitment component OS9 (2); Protein homeostasis > ubiquitin-proteasome system > membrane-associated protein degradation > ER-associated protein degradation (ERAD) > HRD1 E3 ubiquitin ligase complex > associated plant-specific component EBS7 (3); Protein homeostasis > ubiquitin-proteasome system > membrane-associated protein degradation > ER-associated protein degradation (ERAD) > HRD1 E3 ubiquitin ligase complex > associated plant-specific component PAWH (1)
